One subsystem of phaeogem Pelvetia canaliculata, a genome-scale metabolic model of Pelvetia canaliculata: 4 reactions and 22 genes.

reaction | equation | compartment | EC | gene rule | PMID
(S)-Malate hydro-lyase | (S)-malate <=> fumarate + H2O | cytosol | - | (P_canaliculata_contig8139_21896_1) or (P_canaliculata_contig34_14503_1 and P_canaliculata_contig8762_22623_1) or (P_canaliculata_contig8762_22623_1) or (P_canaliculata_contig3635_15031_1) | -
RXN-14971 | an electron-transfer quinone + succinate <=> an electron-transfer quinol + fumarate | cytosol | - | (P_canaliculata_contig46937_17169_1) or (P_canaliculata_contig17265_8753_1) or (P_canaliculata_contig9759_23854_1 and P_canaliculata_contig152586_6616_1) or (P_canaliculata_contig121807_2867_1 and P_canaliculata_contig540_18305_1) or (P_canaliculata_contig4_15769_1) or (P_canaliculata_contig114100_1817_1) or (P_canaliculata_contig114100_1817_1 and P_canaliculata_contig46937_17169_1) or (P_canaliculata_contig121807_2867_1) or (P_canaliculata_contig82987_22067_1) | -
(S)-malate:NAD+ oxidoreductase | (S)-malate + NAD+ <=> oxaloacetate + NADH + H+ | cytosol | - | (P_canaliculata_contig17888_9050_1) or (P_canaliculata_contig53625_18258_1) or (P_canaliculata_contig2_10018_1 and P_canaliculata_contig22331_10948_1) or (P_canaliculata_contig28543_13074_1) or (P_canaliculata_contig35662_14854_1) or (P_canaliculata_contig18754_9437_1 and P_canaliculata_contig17888_9050_1) or (P_canaliculata_contig30_13511_1) or (P_canaliculata_contig53625_18258_1 and P_canaliculata_contig30_13511_1) or (P_canaliculata_contig35662_14854_1 and P_canaliculata_contig28543_13074_1) | -
ATP:oxaloacetate carboxy-lyase (transphosphorylating) | oxaloacetate + ATP <=> CO2 + phosphoenolpyruvate + ADP | cytosol | - | P_canaliculata_contig806_21792_1 | -

Subsystem: superpathway of glyoxylate cycle and fatty acid degradation